Organism: Fragaria vesca
Source: MapMan bin assignment (PLAZA 5.0)

Genes assigned to this bin (3):
- FvH4_2g26070
- FvH4_2g04660
- FvH4_2g26050

MapMan bin: Cell wall organisation > cell wall proteins > hydroxyproline-rich glycoprotein activities > proline-rich protein activities > glycoprotein
Identifier: 21.4.1.2.1
Parent bin: Cell wall organisation > cell wall proteins > hydroxyproline-rich glycoprotein activities > proline-rich protein activities
